DSC1
Organism: Canis lupus familiaris

Ligands in cell-cell communication lists:
DSG1 (Desmoglein-1): listed by ConnectomeDB2025; inferred from the human pair; PMID 27298358
DSG2: listed by ConnectomeDB2025; inferred from the human pair; PMID 27298358
DSG3 (Desmoglein-3): listed by ConnectomeDB2025; inferred from the human pair; PMID 27298358
DSG4: listed by ConnectomeDB2025; inferred from the human pair; PMID 27298358